Pathway: Exopolysaccharide biosynthesis - Crassaminicella indica
KEGG pathway cras00543
Organism: Crassaminicella indica (Prokaryotes > Bacteria > Clostridia > Crassaminicella)
Genes are placed on KEGG's reference pathway by orthology. The organism may not use every step.
Class: Metabolism > Glycan biosynthesis and metabolism

[Genes]
  KVH43_03080: undecaprenyl/decaprenyl-phosphate alpha-N-acetylglucosaminyl 1-phosphate transferase [K02851; EC 2.7.8.33, 2.7.8.35]
  cysE (KVH43_06265): serine O-acetyltransferase [K00640; EC 2.3.1.30]
